Organism: Calonectris borealis. Proteins placed by automatic annotation (unreviewed entries).

Sub-pathway: hypotaurine from L-cysteine
Step 1 of 2: cysteine dioxygenase (EC 1.13.11.20). Genes: Cdo1 (CALBOR_R04142, A0A7L3YA18)
  L-cysteine + O2 = 3-sulfino-L-alanine + H(+) [RHEA:20441]

Pathway: taurine biosynthesis (organosulfur biosynthesis) in Calonectris borealis.
